Organism: Spirodela polyrhiza
Source: MapMan bin assignment (MapMan store resource 545)

Factor (1):
spipo3g0010200

Factor (1):
spipo3g0024800

Kinase (1):
spipo4g0083100

MapMan bin: Protein biosynthesis > ribosome biogenesis > small ribosomal subunit (SSU) > SSU processome > pre-40S ribosomal subunit nuclear export
Identifier: 17.1.3.2.2
Parent bin: Protein biosynthesis > ribosome biogenesis > small ribosomal subunit (SSU) > SSU processome
Child terms with annotated genes: Protein biosynthesis > ribosome biogenesis > small ribosomal subunit (SSU) > SSU processome > pre-40S ribosomal subunit nuclear export > export factor (Ltv1) (1); Protein biosynthesis > ribosome biogenesis > small ribosomal subunit (SSU) > SSU processome > pre-40S ribosomal subunit nuclear export > export factor (Dim2) (1); Protein biosynthesis > ribosome biogenesis > small ribosomal subunit (SSU) > SSU processome > pre-40S ribosomal subunit nuclear export > protein kinase (RIO2) (1)
